Glutathione metabolism in Chryseobacterium shigense

Class: Sulfur metabolism. Proteins placed by automatic annotation (unreviewed entries).

Member: gamma-glutamyltransferase (EC 2.3.2.2); glutathione gamma-glutamate hydrolase (EC 3.4.19.13). Genes: SAMN05421639_102157 (A0A1N7I5F6)
  an N-terminal (5-L-glutamyl)-[peptide] + an alpha-amino acid = 5-L-glutamyl amino acid + an N-terminal L-alpha-aminoacyl-[peptide] [RHEA:23904]
  glutathione + H2O = L-cysteinylglycine + L-glutamate [RHEA:28807]
  an S-substituted glutathione + H2O = an S-substituted L-cysteinylglycine + L-glutamate [RHEA:59468]
Member: glutathione gamma-glutamate hydrolase (EC 3.4.19.13); gamma-glutamyltransferase (EC 2.3.2.2). Genes: HNP36_000512 (A0A841NDN4)
  an S-substituted glutathione + H2O = an S-substituted L-cysteinylglycine + L-glutamate [RHEA:59468]
  an N-terminal (5-L-glutamyl)-[peptide] + an alpha-amino acid = 5-L-glutamyl amino acid + an N-terminal L-alpha-aminoacyl-[peptide] [RHEA:23904]
  glutathione + H2O = L-cysteinylglycine + L-glutamate [RHEA:28807]
